One subsystem of AGORA2 Brevibacillus brevis FJAT 0809 GLX, a genome-scale metabolic model of Brevibacillus brevis FJAT 0809 GLX, version 2.01: 9 reactions and 15 genes.

1. 4-Hydroxy-L-threonine synthase, EC 4.2.3.1
   H2O + O-Phospho-4-hydroxy-L-threonine => 4-Hydroxy-L-threonine + phosphate  (cytosol)
   Genes: MYS_RS0102995 or WP_016739204.1

2. Erythrose 4-phosphate dehydrogenase, EC 1.2.1.72
   D-Erythrose 4-phosphate + H2O + NAD+ <=> 4-Phospho-D-erythronate + 2 H+ + NADH  (cytosol)
   Genes: 1129895.3.105.peg

3. Erythronate 4-phosphate (4per) dehydrogenase, EC 1.1.1.290
   4-Phospho-D-erythronate + NAD+ <=> H+ + NADH + 2-Oxo-3-hydroxy-4-phosphobutanoate  (cytosol)
   Genes: 1129895.3.1481_4.peg

4. Pyridoxine biosynthesis glutamine amidotransferase, EC 2.4.2.-
   Glyceraldehyde 3-phosphate + L-glutamine + D-ribulose 5-phosphate(2-) => L-glutamate + 3 H2O + H+ + phosphate + Pyridoxal 5-phosphate  (cytosol)
   Genes: MYS_RS0112625 or MYS_RS0112620

5. Pyridoxamine Kinase, EC 2.7.1.35
   ATP + Pyridoxamine => ADP + H+ + Pyridoxamine 5-phosphate  (cytosol)
   Genes: WP_016739205.1 or MYS_RS0117235 or WP_016741653.1 or MYS_RS0103000 or WP_016739209.1

6. Pyridoxamine 5-Phosphate Oxidase, EC 1.4.3.5
   H2O + O2 + Pyridoxamine 5-phosphate => Hydrogen peroxide + Ammonium + Pyridoxal 5-phosphate  (cytosol)
   Genes: WP_016741670.1 or WP_016742787.1 or WP_020372007.1

7. Pyridoxal Kinase, EC 2.7.1.35
   ATP + Pyridoxal => ADP + H+ + Pyridoxal 5-phosphate  (cytosol)
   Genes: 1129895.3.2255_12.peg

8. Pyridoxine Kinase, EC 2.7.1.35
   ATP + Pyridoxine => ADP + H+ + Pyridoxine 5-phosphate  (cytosol)
   Genes: WP_016739205.1 or WP_016739209.1 or MYS_RS0117235 or MYS_RS0103000 or WP_016741653.1

9. pyridoxine 5-phosphate oxidase (anaerboic, EC 1.4.3.5
   NAD+ + Pyridoxine 5-phosphate => H+ + NADH + Pyridoxal 5-phosphate  (cytosol)

Subsystem: Vitamin B6 metabolism